# ABC transporters - Gymnogyps californianus (California condor)
KEGG pathway gcl02010
Organism: Gymnogyps californianus (California condor) (Eukaryotes > Animals > Birds > Accipitriformes)
The steps and any description are KEGG's general ones. This genome's genes are matched to them by orthology.
Class: Environmental Information Processing > Membrane transport

## Genes
* ABCA7 (127025422): phospholipid-transporting ATPase ABCA7 [K05641]
* ABCA1 (127027864): phospholipid-transporting ATPase ABCA1 isoform X1 [K05641]
* ABCA2 (127023551): LOW QUALITY PROTEIN: ATP-binding cassette sub-family A member 2 [K05642]
* ABCA3 (127022485): phospholipid-transporting ATPase ABCA3 [K05643]
* ABCA4 (127018864): retinal-specific phospholipid-transporting ATPase ABCA4 [K05644]
* ABCA12 (127018345): LOW QUALITY PROTEIN: glucosylceramide transporter ABCA12 [K05646]
* ABCA13 (127013485): ATP-binding cassette sub-family A member 13 [K05647]
* ABCA5 (127023963): LOW QUALITY PROTEIN: cholesterol transporter ABCA5 [K05648]
* 127023964: LOW QUALITY PROTEIN: ATP-binding cassette sub-family A member 10-like [K05651]
* 127023965: ATP-binding cassette sub-family A member 9-like [K05651]
* ABCB9 (127022919): LOW QUALITY PROTEIN: ABC-type oligopeptide transporter ABCB9 [K05656]
* ABCB10 (127014710): ATP-binding cassette sub-family B member 10, mitochondrial [K05657]
* ABCB1 (127013019): ATP-dependent translocase ABCB1 isoform X1 [K05658; EC 7.6.2.2]
* 127012695: LOW QUALITY PROTEIN: phosphatidylcholine translocator ABCB4-like [K05659; EC 7.6.2.2]
* ABCB5 (127013807): ATP-binding cassette sub-family B member 5 isoform X1 [K05660]
* ABCB6 (127018659): ATP-binding cassette sub-family B member 6 isoform X1 [K05661]
* ABCB7 (127019466): iron-sulfur clusters transporter ABCB7, mitochondrial [K05662]
* ABCB11 (127018185): bile salt export pump isoform X1 [K05664]
* 127022486: multidrug resistance-associated protein 1 isoform X1 [K05665; EC 7.6.2.3]
* ABCC2 (127017547): ATP-binding cassette sub-family C member 2 [K05666]
* ABCC3 (127024061): ATP-binding cassette sub-family C member 3 [K05667]
* ABCC4 (127027193): ATP-binding cassette sub-family C member 4 isoform X1 [K05673]
* ABCC5 (127019887): ATP-binding cassette sub-family C member 5 isoform X1 [K05668]
* ABCC6 (127022487): ATP-binding cassette sub-family C member 6 [K05669]
* ABCC10 (127014383): ATP-binding cassette sub-family C member 10 [K05674]
* 127024749: multidrug resistance-associated protein 1-like [K05670]
* CFTR (127022852): cystic fibrosis transmembrane conductance regulator [K05031; EC 5.6.1.6]
* ABCC8 (127017228): ATP-binding cassette sub-family C member 8 [K05032]
* ABCC9 (127029592): ATP-binding cassette sub-family C member 9 [K05033]
* ABCD2 (127023170): ATP-binding cassette sub-family D member 2 [K05676; EC 7.6.2.4]
* ABCD3 (127019303): ATP-binding cassette sub-family D member 3 isoform X1 [K05677; EC 7.6.2.4]
* ABCD4 (127016542): lysosomal cobalamin transporter ABCD4 [K05678; EC 7.6.2.8]
* ABCG1 (127016737): ATP-binding cassette sub-family G member 1 isoform X1 [K05679]
* ABCG4 (127025864): LOW QUALITY PROTEIN: ATP-binding cassette sub-family G member 4 [K05680]
* ABCG2 (127015602): broad substrate specificity ATP-binding cassette transporter ABCG2 [K05681]
* 127017641: broad substrate specificity ATP-binding cassette transporter ABCG2-like [K05681]
* ABCG5 (127015045): ATP-binding cassette sub-family G member 5 [K05683]
* ABCG8 (127014926): ATP-binding cassette sub-family G member 8 isoform X1 [K05684]
